A KEGG organism pathway
Organism: Limnobaculum zhutongyuii (Prokaryotes > Bacteria > Enterobacteria > Limnobaculum)
The steps and any description are KEGG's general ones. This genome's genes are matched to them by orthology.

Reactions:
di-trans,poly-cis-Undecaprenyl diphosphate => di-trans,poly-cis-Undecaprenyl phosphate. di-trans,poly-cis-Undecaprenyl diphosphate + H2O <=> di-trans,poly-cis-Undecaprenyl phosphate + Orthophosphate (R05627, EC 3.6.1.27). Catalysed by undecaprenyl-diphosphatase: EKN56_15535; undecaprenyl-diphosphatase: EKN56_02430.
UDP-N-acetyl-D-glucosamine + di-trans,poly-cis-Undecaprenyl phosphate => N-Acetyl-alpha-D-glucosaminyl-diphospho-ditrans,octacis-undecaprenol. UDP-N-acetyl-D-glucosamine + di-trans,poly-cis-Undecaprenyl phosphate <=> N-Acetyl-alpha-D-glucosaminyl-diphospho-ditrans,octacis-undecaprenol + UMP (R12859, EC 2.7.8.33). Catalysed by UDP-GlcNAc:undecaprenyl-phosphate/decaprenyl-phosphate GlcNAc-1-phosphate transferase: EKN56_00920, wecA (EKN56_01365).

The pathway described above: Teichoic acid biosynthesis - Limnobaculum zhutongyuii
KEGG pathway prag00552
Class: Metabolism > Glycan biosynthesis and metabolism

Teichoic acids (TAs) are a class of cell surface glycopolymers found in the cell wall of Gram-positive bacteria. They are anionic polymers consisting of glycerol phosphate (GroP) or ribitol phosphate (RboP) repeat units linked by phosphodiester bonds. There are two types of teichoic acids: wall teichoic acid (WTA), which is attached to peptidoglycan by a disaccharide linkage unit, and lipoteichoic acid (LTA), which is attached to the plasma membrane by the Glc-DAG anchor. The repat units of both WTA and LTA may further be modified by glycosyl residues and/or D-alanine esters, generating structural variations.
